Organism: Saccharothrix espanaensis DSM 44229, genome GCF_000328705.1 (Actinomycetota); 8 of 10 orthologous groups of one pathway present.

- AcoB, Pyruvate/2-oxoglutarate/acetoin dehydrogenase complex, dehydrogenase (E1) component, beta subunit (COG0022; EC 1.2.4.1): BN6_RS18945 (WP_015101316.1, 324 aa), BN6_RS29145 (WP_041314452.1, 326 aa), BN6_RS40625 (WP_015105704.1, 340 aa)
- AceF, Pyruvate/2-oxoglutarate dehydrogenase complex, dihydrolipoamide acyltransferase (E2) component (COG0508; EC 2.3.1.12): BN6_RS07850 (WP_015099034.1, 609 aa), BN6_RS18940 (WP_015101315.1, 334 aa), BN6_RS29140 (WP_015103421.1, 432 aa), BN6_RS36380 (WP_084672836.1, 1235 aa), BN6_RS40620 (WP_015105703.1, 495 aa)
- PorA, Pyruvate:ferredoxin oxidoreductase or related 2-oxoacid:ferredoxin oxidoreductase, alpha subunit (COG0674; EC 1.2.7.1): BN6_RS38785 (WP_015105341.1, 634 aa)
- PorB, Pyruvate:ferredoxin oxidoreductase or related 2-oxoacid:ferredoxin oxidoreductase, beta subunit (COG1013; EC 1.2.7.1): BN6_RS38790 (WP_015105342.1, 350 aa)
- PorG, Pyruvate:ferredoxin oxidoreductase or related 2-oxoacid:ferredoxin oxidoreductase, gamma subunit (COG1014; EC 1.2.7.1): BN6_RS28035 (WP_015103200.1, 1145 aa), BN6_RS38785 (WP_015105341.1, 634 aa)
- AcoA, TPP-dependent pyruvate or acetoin dehydrogenase subunit alpha (COG1071; EC 1.2.4.1): BN6_RS18950 (WP_015101317.1, 377 aa), BN6_RS29150 (WP_015103423.1, 355 aa), BN6_RS40630 (WP_015105705.1, 398 aa)
- PflD, Pyruvate-formate lyase (COG1882; EC 2.3.1.54): BN6_RS48100 (WP_015102986.1, 114 aa)
- AceE, Pyruvate dehydrogenase complex, dehydrogenase (E1) component (COG2609; EC 1.2.4.1): BN6_RS07770 (WP_015099019.1, 915 aa)
Not found in this genome: PorD (COG1144), PDC1 (COG3961)

Pathway or system: Pyruvate oxidation.
